Spiroplasma diminutum CUAS-1

Carbohydrate-active enzymes of this genome, by CAZy family (locus or protein name [GenBank protein]).
Taxonomy ID: 1276221
Lineage: cellular organisms; Bacteria; Bacillati; Mycoplasmatota; Mollicutes; Entomoplasmatales; Spiroplasmataceae; Spiroplasma; Spiroplasma diminutum
Glycoside Hydrolases (GH) in 12 proteins; GlycosylTransferases (GT) in 1 proteins; Carbohydrate Esterases (CE) in 2 proteins

GH1
  SDIMI_v3c04880 [AGR42192.1]
  SDIMI_v3c05320 (BgL) [AGR42236.1]
  SDIMI_v3c05390 (BgL) [AGR42243.1]
  SDIMI_v3c05690 [AGR42273.1]
GH13
  SDIMI_v3c05130 (TreA) [AGR42217.1]
GH32
  SDIMI_v3c01500 (ScrB) [AGR41854.1]
  SDIMI_v3c04930 (ScrB) [AGR42197.1]
GH85
  SDIMI_v3c04110 [AGR42115.1]
GH170
  SDIMI_v3c01970 [AGR41901.1]
  SDIMI_v3c05020 [AGR42206.1]
GHnc
  SDIMI_v3c01300 [AGR41834.1]
  SDIMI_v3c06180 [AGR42322.1]
GTnc
  SDIMI_v3c00960 (CpS) [AGR41800.1]
CE4
  SDIMI_v3c02410 [AGR41945.1]
CE9
  SDIMI_v3c03920 (NagA) [AGR42096.1]